EMBL GEMs Chloroflexus islandicus isl 2: Purine and Pyrimidine Biosynthesis
Organism: Chloroflexus islandicus isl 2
22 reactions and 20 genes.
The model file names no subsystems; reactions are grouped by the subsystem or pathway that their identifiers have in BiGG, VMH, KEGG or MetaCyc, so a group may be only a fragment of its pathway.

reaction | equation | compartment | EC | gene rule | PMID
Adenylosuccinate synthase | L-Aspartate + GTP + IMP => N6-(1,2-Dicarboxyethyl)-AMP + GDP + 2 H+ + Phosphate | cytosol | 6.3.4.4 | WP_066787088.1 | -
Adenylsuccinate lyase | N6-(1,2-Dicarboxyethyl)-AMP <=> AMP + Fumarate | cytosol | 4.3.2.2 | WP_066791437.1 | -
Adenylosuccinate lyase | (S)-2-[5-Amino-1-(5-phospho-D-ribosyl)imidazole-4-carboxamido]succinate <=> 5-Amino-1-(5-Phospho-D-ribosyl)imidazole-4-carboxamide + Fumarate | cytosol | 4.3.2.2 | WP_066791437.1 | -
Phosphoribosylaminoimidazolecarboxamide formyltransferase | 10-Formyltetrahydrofolate + 5-Amino-1-(5-Phospho-D-ribosyl)imidazole-4-carboxamide <=> 5-Formamido-1-(5-phospho-D-ribosyl)imidazole-4-carboxamide + 5,6,7,8-Tetrahydrofolate | cytosol | 2.1.2.3 | WP_066782378.1 | -
IMP cyclohydrolase | H2O + IMP <=> 5-Formamido-1-(5-phospho-D-ribosyl)imidazole-4-carboxamide | cytosol | 3.5.4.10 | WP_066782378.1 | -
Phosphoribosylglycinamide formyltransferase | 10-Formyltetrahydrofolate + N1-(5-Phospho-D-ribosyl)glycinamide <=> N2-Formyl-N1-(5-phospho-D-ribosyl)glycinamide + H+ + 5,6,7,8-Tetrahydrofolate | cytosol | 2.1.2.2 | WP_066788924.1 | -
Phosphoribosylformylglycinamidine synthase | ATP + N2-Formyl-N1-(5-phospho-D-ribosyl)glycinamide + L-Glutamine + H2O => ADP + 2-(Formamido)-N1-(5-phospho-D-ribosyl)acetamidine + L-Glutamate + H+ + Phosphate | cytosol | 6.3.5.3 | WP_066782672.1 and WP_066785260.1 | -
Phosphoribosylaminoimidazole synthase | ATP + 2-(Formamido)-N1-(5-phospho-D-ribosyl)acetamidine => ADP + 5-amino-1-(5-phospho-D-ribosyl)imidazole + 2 H+ + Phosphate | cytosol | 6.3.3.1 | WP_066784521.1 | -
Aspartate carbamoyltransferase | L-Aspartate + Carbamoyl phosphate => N-Carbamoyl-L-aspartate + H+ + Phosphate | cytosol | 2.1.3.2 | WP_066784948.1 | -
Dihydroorotase | (S)-Dihydroorotate + H2O <=> N-Carbamoyl-L-aspartate + H+ | cytosol | 3.5.2.3 | WP_066784951.1 | -
CTP synthase (glutamine) | ATP + L-Glutamine + H2O + UTP => ADP + CTP + L-Glutamate + 2 H+ + Phosphate | cytosol | 6.3.4.2 | WP_066786677.1 | -
Dihydoorotic acid dehydrogenase (quinone8) | (S)-Dihydroorotate + Ubiquinone-8 => Orotate + Ubiquinol-8 | cytosol | - | WP_082908954.1 | -
Orotate phosphoribosyltransferase | Orotidine 5'-phosphate + Diphosphate <=> Orotate + 5-Phospho-alpha-D-ribose 1-diphosphate | cytosol | 2.4.2.10 | WP_066787368.1 | -
Glutamine phosphoribosyldiphosphate amidotransferase | L-Glutamine + H2O + 5-Phospho-alpha-D-ribose 1-diphosphate => L-Glutamate + Diphosphate + 5-Phospho-beta-D-ribosylamine | cytosol | 2.4.2.14 | WP_066784103.1 | -
Phosphoribosylglycinamide synthase | ATP + Glycine + 5-Phospho-beta-D-ribosylamine <=> ADP + N1-(5-Phospho-D-ribosyl)glycinamide + H+ + Phosphate | cytosol | 6.3.4.13 | WP_066788943.1 or WP_066789639.1 | -
Dihydroorotic acid (menaquinone-8) | (S)-Dihydroorotate + Menaquinone 8 => Menaquinol 8 + Orotate | cytosol | - | WP_082908954.1 | -
Dihydoorotic acid dehydrogenase  irreversible | (S)-Dihydroorotate + O2 => Hydrogen peroxide + Orotate | cytosol | 1.3.99.11 | WP_082908954.1 | -
IMP dehydrogenase | H2O + IMP + Nicotinamide adenine dinucleotide => H+ + Nicotinamide adenine dinucleotide - reduced + Xanthosine 5'-phosphate | cytosol | 1.1.1.205 | WP_066788905.1 or WP_066791345.1 | -
GMP synthase | ATP + Ammonium + Xanthosine 5'-phosphate => AMP + GMP + 2 H+ + Diphosphate | cytosol | 6.3.5.2 | WP_066791424.1 | -
GMP synthase | ATP + L-Glutamine + H2O + Xanthosine 5'-phosphate => AMP + L-Glutamate + GMP + 2 H+ + Diphosphate | cytosol | 6.3.5.2 | WP_066791424.1 | -
Orotidine-5'-phosphate decarboxylase | H+ + Orotidine 5'-phosphate => CO2 + UMP | cytosol | 4.1.1.23 | WP_066787363.1 | -
Phosphoribosylaminoimidazolesuccinocarboxamide synthase | 5-amino-1-(5-phospho-D-ribosyl)imidazole-4-carboxylate + L-Aspartate + ATP => (S)-2-[5-Amino-1-(5-phospho-D-ribosyl)imidazole-4-carboxamido]succinate + ADP + H+ + Phosphate | cytosol | 6.3.2.6 | WP_066784523.1 | -

Genes: WP_066791437.1, WP_066787088.1, WP_066782378.1, WP_066784948.1, WP_066786677.1, WP_082908954.1, WP_066784951.1, WP_066788924.1, WP_066784103.1, WP_066791424.1, WP_066788905.1, WP_066791345.1, WP_066787363.1, WP_066787368.1, WP_066788943.1, WP_066789639.1, WP_066784521.1, WP_066784523.1, WP_066782672.1, WP_066785260.1